Pathway: Fatty acid degradation - Nocardia brasiliensis
KEGG pathway nbr00071
Organism: Nocardia brasiliensis (Prokaryotes > Bacteria > Actinomycetota > Nocardia)
Projected from a reference pathway through KEGG orthologs, so not all of it need apply to this organism.
Class: Metabolism > Lipid metabolism

## beta-Oxidation (module M00087, complete in this genome)
1. Palmitoyl-CoA => trans-Hexadec-2-enoyl-CoA. Palmitoyl-CoA + FAD <=> trans-Hexadec-2-enoyl-CoA + FADH2 (R01279, EC 1.3.3.6, 1.3.8.7, 1.3.8.8). Catalysed by acyl-CoA oxidase: O3I_017835, O3I_022680, O3I_024075, O3I_024515; acyl-CoA dehydrogenase: O3I_000075, O3I_002490, O3I_003930, O3I_015340, O3I_016640, O3I_017970, O3I_019270, O3I_019800, O3I_030570, O3I_034225, O3I_039735, O3I_039990; long-chain-acyl-CoA dehydrogenase: O3I_015540, O3I_029915.
2. trans-Hexadec-2-enoyl-CoA <=> (S)-3-Hydroxyhexadecanoyl-CoA. (S)-3-Hydroxyhexadecanoyl-CoA <=> trans-Hexadec-2-enoyl-CoA + H2O (R04738, EC 4.2.1.17). Catalysed by enoyl-CoA hydratase: O3I_006115, O3I_029395, O3I_032210; 3-hydroxyacyl-CoA dehydrogenase / enoyl-CoA hydratase / 3-hydroxybutyryl-CoA epimerase: O3I_001385, O3I_003940.
3. (S)-3-Hydroxyhexadecanoyl-CoA <=> 3-Oxopalmitoyl-CoA. (S)-3-Hydroxyhexadecanoyl-CoA + NAD+ <=> 3-Oxopalmitoyl-CoA + NADH + H+ (R04737, EC 1.1.1.35). Catalysed by 3-hydroxyacyl-CoA dehydrogenase / enoyl-CoA hydratase / 3-hydroxybutyryl-CoA epimerase: O3I_001385, O3I_003940.
4. 3-Oxopalmitoyl-CoA <=> Tetradecanoyl-CoA + Acetyl-CoA. Tetradecanoyl-CoA + Acetyl-CoA <=> CoA + 3-Oxopalmitoyl-CoA (R03991, EC 2.3.1.16). Catalysed by acetyl-CoA acyltransferase: O3I_002800, O3I_002865, O3I_003405, O3I_005245, O3I_032645, O3I_035060, O3I_041190.
5. Tetradecanoyl-CoA => trans-Tetradec-2-enoyl-CoA. Tetradecanoyl-CoA + FAD <=> trans-Tetradec-2-enoyl-CoA + FADH2 (R03990, EC 1.3.3.6, 1.3.8.7, 1.3.8.8). Catalysed by acyl-CoA oxidase: O3I_017835, O3I_022680, O3I_024075, O3I_024515; acyl-CoA dehydrogenase: O3I_000075, O3I_002490, O3I_003930, O3I_015340, O3I_016640, O3I_017970, O3I_019270, O3I_019800, O3I_030570, O3I_034225, O3I_039735, O3I_039990; long-chain-acyl-CoA dehydrogenase: O3I_015540, O3I_029915.
6. trans-Tetradec-2-enoyl-CoA <=> (S)-3-Hydroxytetradecanoyl-CoA. (S)-3-Hydroxytetradecanoyl-CoA <=> trans-Tetradec-2-enoyl-CoA + H2O (R04740, EC 4.2.1.17). Catalysed by enoyl-CoA hydratase: O3I_006115, O3I_029395, O3I_032210; 3-hydroxyacyl-CoA dehydrogenase / enoyl-CoA hydratase / 3-hydroxybutyryl-CoA epimerase: O3I_001385, O3I_003940.
7. (S)-3-Hydroxytetradecanoyl-CoA <=> 3-Oxotetradecanoyl-CoA. (S)-3-Hydroxytetradecanoyl-CoA + NAD+ <=> 3-Oxotetradecanoyl-CoA + NADH (R04739, EC 1.1.1.35). Catalysed by 3-hydroxyacyl-CoA dehydrogenase / enoyl-CoA hydratase / 3-hydroxybutyryl-CoA epimerase: O3I_001385, O3I_003940.
8. 3-Oxotetradecanoyl-CoA <=> Lauroyl-CoA + Acetyl-CoA. Lauroyl-CoA + Acetyl-CoA <=> CoA + 3-Oxotetradecanoyl-CoA (R03858, EC 2.3.1.16). Catalysed by acetyl-CoA acyltransferase: O3I_002800, O3I_002865, O3I_003405, O3I_005245, O3I_032645, O3I_035060, O3I_041190.
9. Lauroyl-CoA => 2-trans-Dodecenoyl-CoA. Lauroyl-CoA + FAD <=> 2-trans-Dodecenoyl-CoA + FADH2 (R03857, EC 1.3.3.6, 1.3.8.7, 1.3.8.8). Catalysed by acyl-CoA oxidase: O3I_017835, O3I_022680, O3I_024075, O3I_024515; acyl-CoA dehydrogenase: O3I_000075, O3I_002490, O3I_003930, O3I_015340, O3I_016640, O3I_017970, O3I_019270, O3I_019800, O3I_030570, O3I_034225, O3I_039735, O3I_039990; long-chain-acyl-CoA dehydrogenase: O3I_015540, O3I_029915.
10. 2-trans-Dodecenoyl-CoA <=> (S)-3-Hydroxydodecanoyl-CoA. (S)-3-Hydroxydodecanoyl-CoA <=> 2-trans-Dodecenoyl-CoA + H2O (R04170, EC 4.2.1.17). Catalysed by enoyl-CoA hydratase: O3I_006115, O3I_029395, O3I_032210; 3-hydroxyacyl-CoA dehydrogenase / enoyl-CoA hydratase / 3-hydroxybutyryl-CoA epimerase: O3I_001385, O3I_003940.
11. (S)-3-Hydroxydodecanoyl-CoA <=> 3-Oxododecanoyl-CoA. (S)-3-Hydroxydodecanoyl-CoA + NAD+ <=> 3-Oxododecanoyl-CoA + NADH + H+ (R04741, EC 1.1.1.35). Catalysed by 3-hydroxyacyl-CoA dehydrogenase / enoyl-CoA hydratase / 3-hydroxybutyryl-CoA epimerase: O3I_001385, O3I_003940.
12. 3-Oxododecanoyl-CoA <=> Decanoyl-CoA + Acetyl-CoA. Decanoyl-CoA + Acetyl-CoA <=> CoA + 3-Oxododecanoyl-CoA (R04742, EC 2.3.1.16). Catalysed by acetyl-CoA acyltransferase: O3I_002800, O3I_002865, O3I_003405, O3I_005245, O3I_032645, O3I_035060, O3I_041190.
13. Decanoyl-CoA => trans-Dec-2-enoyl-CoA. Decanoyl-CoA + FAD <=> trans-Dec-2-enoyl-CoA + FADH2 (R04754, EC 1.3.3.6, 1.3.8.7, 1.3.8.8). Catalysed by acyl-CoA oxidase: O3I_017835, O3I_022680, O3I_024075, O3I_024515; acyl-CoA dehydrogenase: O3I_000075, O3I_002490, O3I_003930, O3I_015340, O3I_016640, O3I_017970, O3I_019270, O3I_019800, O3I_030570, O3I_034225, O3I_039735, O3I_039990; long-chain-acyl-CoA dehydrogenase: O3I_015540, O3I_029915.
14. trans-Dec-2-enoyl-CoA <=> (S)-Hydroxydecanoyl-CoA. (S)-Hydroxydecanoyl-CoA <=> trans-Dec-2-enoyl-CoA + H2O (R04744, EC 4.2.1.17). Catalysed by enoyl-CoA hydratase: O3I_006115, O3I_029395, O3I_032210; 3-hydroxyacyl-CoA dehydrogenase / enoyl-CoA hydratase / 3-hydroxybutyryl-CoA epimerase: O3I_001385, O3I_003940.
15. (S)-Hydroxydecanoyl-CoA <=> 3-Oxodecanoyl-CoA. Reaction R04743. No gene is listed for this step.
16. 3-Oxodecanoyl-CoA <=> Octanoyl-CoA + Acetyl-CoA. Octanoyl-CoA + Acetyl-CoA <=> CoA + 3-Oxodecanoyl-CoA (R03778, EC 2.3.1.16). Catalysed by acetyl-CoA acyltransferase: O3I_002800, O3I_002865, O3I_003405, O3I_005245, O3I_032645, O3I_035060, O3I_041190.
17. Octanoyl-CoA => trans-Oct-2-enoyl-CoA. Octanoyl-CoA + FAD <=> trans-Oct-2-enoyl-CoA + FADH2 (R03777, EC 1.3.3.6, 1.3.8.7, 1.3.8.8). Catalysed by acyl-CoA oxidase: O3I_017835, O3I_022680, O3I_024075, O3I_024515; acyl-CoA dehydrogenase: O3I_000075, O3I_002490, O3I_003930, O3I_015340, O3I_016640, O3I_017970, O3I_019270, O3I_019800, O3I_030570, O3I_034225, O3I_039735, O3I_039990; long-chain-acyl-CoA dehydrogenase: O3I_015540, O3I_029915.
18. trans-Oct-2-enoyl-CoA <=> (S)-3-Hydroxyoctanoyl-CoA. (S)-3-Hydroxyoctanoyl-CoA <=> trans-Oct-2-enoyl-CoA + H2O (R04746, EC 4.2.1.17). Catalysed by enoyl-CoA hydratase: O3I_006115, O3I_029395, O3I_032210; 3-hydroxyacyl-CoA dehydrogenase / enoyl-CoA hydratase / 3-hydroxybutyryl-CoA epimerase: O3I_001385, O3I_003940.
19. (S)-3-Hydroxyoctanoyl-CoA <=> 3-Oxooctanoyl-CoA. (S)-3-Hydroxyoctanoyl-CoA + NAD+ <=> 3-Oxooctanoyl-CoA + NADH + H+ (R04745, EC 1.1.1.35). Catalysed by 3-hydroxyacyl-CoA dehydrogenase / enoyl-CoA hydratase / 3-hydroxybutyryl-CoA epimerase: O3I_001385, O3I_003940.
20. 3-Oxooctanoyl-CoA <=> Hexanoyl-CoA + Acetyl-CoA. Hexanoyl-CoA + Acetyl-CoA <=> CoA + 3-Oxooctanoyl-CoA (R04747, EC 2.3.1.16). Catalysed by acetyl-CoA acyltransferase: O3I_002800, O3I_002865, O3I_003405, O3I_005245, O3I_032645, O3I_035060, O3I_041190.
21. Hexanoyl-CoA => trans-Hex-2-enoyl-CoA. Hexanoyl-CoA + FAD <=> trans-Hex-2-enoyl-CoA + FADH2 (R04751, EC 1.3.3.6, 1.3.8.7, 1.3.8.8). Catalysed by acyl-CoA oxidase: O3I_017835, O3I_022680, O3I_024075, O3I_024515; acyl-CoA dehydrogenase: O3I_000075, O3I_002490, O3I_003930, O3I_015340, O3I_016640, O3I_017970, O3I_019270, O3I_019800, O3I_030570, O3I_034225, O3I_039735, O3I_039990; long-chain-acyl-CoA dehydrogenase: O3I_015540, O3I_029915.
22. trans-Hex-2-enoyl-CoA <=> (S)-Hydroxyhexanoyl-CoA. (S)-Hydroxyhexanoyl-CoA <=> trans-Hex-2-enoyl-CoA + H2O (R04749, EC 4.2.1.17). Catalysed by enoyl-CoA hydratase: O3I_006115, O3I_029395, O3I_032210; 3-hydroxyacyl-CoA dehydrogenase / enoyl-CoA hydratase / 3-hydroxybutyryl-CoA epimerase: O3I_001385, O3I_003940.
23. (S)-Hydroxyhexanoyl-CoA <=> 3-Oxohexanoyl-CoA. (S)-Hydroxyhexanoyl-CoA + NAD+ <=> 3-Oxohexanoyl-CoA + NADH + H+ (R04748, EC 1.1.1.35). Catalysed by 3-hydroxyacyl-CoA dehydrogenase / enoyl-CoA hydratase / 3-hydroxybutyryl-CoA epimerase: O3I_001385, O3I_003940.
24. 3-Oxohexanoyl-CoA <=> Butanoyl-CoA + Acetyl-CoA. Acetyl-CoA + Butanoyl-CoA <=> CoA + 3-Oxohexanoyl-CoA (R01177, EC 2.3.1.16, 2.3.1.9). Catalysed by acetyl-CoA C-acetyltransferase: O3I_001380, O3I_002885, O3I_003935, O3I_006345, O3I_014020, O3I_014030, O3I_014315, O3I_036515, O3I_040580, O3I_040660, O3I_041725, O3I_002800, O3I_002865; acetyl-CoA acyltransferase: O3I_002800, O3I_002865, O3I_003405, O3I_005245, O3I_032645, O3I_035060, O3I_041190.
25. Butanoyl-CoA => Crotonoyl-CoA. Butanoyl-CoA + FAD <=> FADH2 + Crotonoyl-CoA (R01175, EC 1.3.3.6, 1.3.8.7). Catalysed by acyl-CoA oxidase: O3I_017835, O3I_022680, O3I_024075, O3I_024515; acyl-CoA dehydrogenase: O3I_000075, O3I_002490, O3I_003930, O3I_015340, O3I_016640, O3I_017970, O3I_019270, O3I_019800, O3I_030570, O3I_034225, O3I_039735, O3I_039990.
26. Crotonoyl-CoA <=> (S)-3-Hydroxybutanoyl-CoA. (S)-3-Hydroxybutanoyl-CoA <=> Crotonoyl-CoA + H2O (R03026, EC 4.2.1.17). Catalysed by enoyl-CoA hydratase: O3I_006115, O3I_029395, O3I_032210; 3-hydroxyacyl-CoA dehydrogenase / enoyl-CoA hydratase / 3-hydroxybutyryl-CoA epimerase: O3I_001385, O3I_003940.
27. (S)-3-Hydroxybutanoyl-CoA <=> Acetoacetyl-CoA. (S)-3-Hydroxybutanoyl-CoA + NAD+ <=> Acetoacetyl-CoA + NADH + H+ (R01975, EC 1.1.1.35). Catalysed by 3-hydroxyacyl-CoA dehydrogenase / enoyl-CoA hydratase / 3-hydroxybutyryl-CoA epimerase: O3I_001385, O3I_003940.
28. Acetoacetyl-CoA <=> Acetyl-CoA. 2 Acetyl-CoA <=> CoA + Acetoacetyl-CoA (R00238, EC 2.3.1.16, 2.3.1.9). Catalysed by acetyl-CoA C-acetyltransferase: O3I_001380, O3I_002885, O3I_003935, O3I_006345, O3I_014020, O3I_014030, O3I_014315, O3I_036515, O3I_040580, O3I_040660, O3I_041725, O3I_002800, O3I_002865; acetyl-CoA acyltransferase: O3I_002800, O3I_002865, O3I_003405, O3I_005245, O3I_032645, O3I_035060, O3I_041190.

## Further reactions
Hexadecanoic acid <=> Palmitoyl-CoA. ATP + Hexadecanoic acid + CoA <=> AMP + Palmitoyl-CoA + Diphosphate (R01280, EC 6.2.1.3). Catalysed by long-chain-fatty-acid---CoA ligase: O3I_002905, O3I_016560, O3I_016855, O3I_022430, O3I_035605.
(S)-3-Hydroxybutanoyl-CoA <=> (R)-3-Hydroxybutanoyl-CoA (R03276, EC 5.1.2.3). Catalysed by 3-hydroxyacyl-CoA dehydrogenase / enoyl-CoA hydratase / 3-hydroxybutyryl-CoA epimerase: O3I_001385, O3I_003940.
Glutaryl-CoA => Crotonoyl-CoA. Glutaryl-CoA + FAD <=> FADH2 + Crotonoyl-CoA + CO2 (R02487, EC 1.3.8.6). Catalysed by glutaryl-CoA dehydrogenase: O3I_036465.
Primary alcohol <=> Aldehyde. Primary alcohol + NAD+ <=> Aldehyde + NADH + H+ (R00623, EC 1.1.1.1). Catalysed by S-(hydroxymethyl)glutathione dehydrogenase / alcohol dehydrogenase: O3I_010385; alcohol dehydrogenase, propanol-preferring: O3I_017640, O3I_021240, O3I_034330.
Aldehyde <=> Fatty acid. Aldehyde + NAD+ + H2O <=> Fatty acid + NADH + H+ (R00631, EC 1.2.1.3). Catalysed by aldehyde dehydrogenase (NAD+): O3I_020155, O3I_040760.
Fatty acid => omega-Hydroxy fatty acid. Fatty acid + Oxygen + 2 Reduced rubredoxin + 2 H+ <=> omega-Hydroxy fatty acid + 2 Oxidized rubredoxin + H2O (R01347, EC 1.14.15.3). Catalysed by alkane 1-monooxygenase: O3I_035125, O3I_035145.
Oxidized rubredoxin => Reduced rubredoxin. 2 Reduced rubredoxin + NAD+ + H+ <=> 2 Oxidized rubredoxin + NADH (R02000, EC 1.18.1.3). Catalysed by 3-phenylpropionate/trans-cinnamate dioxygenase ferredoxin reductase component: O3I_008695.
Reduced rubredoxin + Alkane => Primary alcohol + Oxidized rubredoxin. Alkane + 2 Reduced rubredoxin + Oxygen + 2 H+ <=> 2 Oxidized rubredoxin + Primary alcohol + H2O (R02281, EC 1.14.15.3). Catalysed by alkane 1-monooxygenase: O3I_035125, O3I_035145.

## Modules complete in this genome
beta-Oxidation, acyl-CoA synthesis (M00086)
beta-Oxidation (M00087)
